Organism: Lacipirellula parvula. Proteins placed by automatic annotation (unreviewed entries).

Member: phosphatidylglycerol--prolipoprotein diacylglyceryl transferase (EC 2.5.1.145). Genes: lgt (PLANPX_5930, A0A5K7XIL7)
  L-cysteinyl-[prolipoprotein] + a 1,2-diacyl-sn-glycero-3-phospho-(1'-sn-glycerol) = an S-1,2-diacyl-sn-glyceryl-L-cysteinyl-[prolipoprotein] + sn-glycerol 1-phosphate + H(+) [RHEA:56712]

Pathway: lipoprotein biosynthesis (diacylglyceryl transfer) (protein modification) in Lacipirellula parvula.
